MapMan bin: Protein modification > targeting peptide maturation > mitochondrion > mitochondrial intermediate peptidase (OCT1/MIP)
Species: Utricularia gibba
Database: MapMan bin assignment (PLAZA 5.0)
Identifier: 18.11.2.4
Parent bin: Protein modification > targeting peptide maturation > mitochondrion

Genes assigned to this bin (1):
- unitig_46.g18766
